A KEGG organism pathway
Organism: Strix uralensis (Ural owl) (Eukaryotes > Animals > Birds > Strigiformes)
Projected from a reference pathway through KEGG orthologs, so not all of it need apply to this organism.
Only part of this genome's gene assignments is listed here.

Genes:
  DNTT (141945987): DNA nucleotidylexotransferase [K00977; EC 2.7.7.31]
  POLL (141946036): DNA polymerase lambda [K03512; EC 2.7.7.7, 4.2.99.-]
  FEN1 (141950440): flap endonuclease-1 [K04799; EC 3.1.-.-]
  LIG4 (141939476): DNA ligase 4 [K10777; EC 6.5.1.1]
  XRCC6 (141944452): ATP-dependent DNA helicase 2 subunit 1 [K10884]
  XRCC4 (141938055): DNA-repair protein XRCC4 [K10886]

Name of this pathway: Non-homologous end-joining - Strix uralensis (Ural owl)
KEGG pathway sura03450
Class: Genetic Information Processing > Replication and repair
